A KEGG organism pathway
Organism: Diuraphis noxia (Russian wheat aphid) (Eukaryotes > Animals > Insects > other Insecta)
Derived from the reference map by orthology, which does not show that the pathway is active here.

[Interactions and regulation (reference wiring, genes placed by orthology)]
The complex of 107166070 [LSM12] + Atx2 + 107165228 [TYF] indirectly activates per.
per activates the complex of tim + per.
The complex of tim + per changes state to the complex of per + tim.
The complex of per + tim changes state to per.
per inhibits the complex of cyc + Clk.
The complex of cyc + Clk induces expression of per, 107173731 [CWO], 107165794 [VRI], 107173420 [HLF] and tim.
107173420 [HLF] induces expression of Clk and cyc.
107165794 [VRI] represses expression of Clk and cyc.
tim activates the complex of tim + per.

[Genes]
per (107165593): period circadian protein [K02633]
107166070: protein LSM12 homolog A-like [K23643]
Atx2 (107168747): ataxin-2 homolog isoform X1 [K23625]
107165228: uncharacterized protein LOC107165228 [K23644]
tim (107170488): protein timeless-like [K12074]
Clk (107162075): circadian locomoter output cycles protein kaput-like [K02223; EC 2.3.1.48]
cyc (107166332): protein cycle isoform X1 [K02296]
107173731: uncharacterized protein LOC107173731 [K27237]
107165794: alpha-protein kinase 1-like [K12114]
107173420: hepatic leukemia factor isoform X1 [K09057]

This pathway is Circadian rhythm - fly - Diuraphis noxia (Russian wheat aphid).
KEGG pathway dnx04711
Class: Organismal Systems > Environmental adaptation
